Acetyl-CoA biosynthesis in Microbulbifer marinus

Class: Metabolic intermediate biosynthesis. Proteins placed by automatic annotation (unreviewed entries).

Sub-pathway: acetyl-CoA from acetate
Step 1 of 2: acetate kinase (EC 2.7.2.1). Genes: ackA (SAMN05216562_0563, A0A1H3W518)
  acetate + ATP = acetyl phosphate + ADP [RHEA:11352]
Step 2 of 2: phosphate acetyltransferase (EC 2.3.1.8). Genes: SAMN05216562_0564 (A0A1H3W7F9)
  acetyl-CoA + phosphate = acetyl phosphate + CoA [RHEA:19521]
